# Multi-process regulation > UPR (Unfolded Protein Response) signalling > IRE1-bZIP60 pathway > transcription factor (bZIP60)

Organism: Chara braunii
Source: MapMan bin assignment (PLAZA 5.0)

Genes assigned to this bin (1):
- CBR_g18742

Identifier: 27.11.1.2
Parent bin: Multi-process regulation > UPR (Unfolded Protein Response) signalling > IRE1-bZIP60 pathway
